# Arginine and proline metabolism - Aerococcus urinaeequi
KEGG pathway aui00330
Organism: Aerococcus urinaeequi (Prokaryotes > Bacteria > Bacilli > Aerococcus)
The steps and any description are KEGG's general ones. This genome's genes are matched to them by orthology.
Class: Metabolism > Amino acid metabolism

## Proline biosynthesis, glutamate => proline (module M00015, complete in this genome)
Step 1: L-Glutamate => L-Glutamyl 5-phosphate. ATP + L-Glutamate <=> ADP + L-Glutamyl 5-phosphate (R00239, EC 2.7.2.11). Catalysed by glutamate 5-kinase: APT62_02410.
Step 2: L-Glutamyl 5-phosphate => L-Glutamate 5-semialdehyde. L-Glutamate 5-semialdehyde + Orthophosphate + NADP+ <=> L-Glutamyl 5-phosphate + NADPH + H+ (R03313, EC 1.2.1.41). Catalysed by glutamate-5-semialdehyde dehydrogenase: proA (APT62_02405).
Step 3: L-Glutamate 5-semialdehyde <=> (S)-1-Pyrroline-5-carboxylate. L-Glutamate 5-semialdehyde <=> (S)-1-Pyrroline-5-carboxylate + H2O (R03314). Non-enzymatic.
Step 4: (S)-1-Pyrroline-5-carboxylate <=> L-Proline. L-Proline + NADP+ <=> (S)-1-Pyrroline-5-carboxylate + NADPH + H+ (R01251, EC 1.5.1.2). Catalysed by pyrroline-5-carboxylate reductase: APT62_07575.

## Further reactions
N4-Acetylaminobutanal => 4-Acetamidobutanoate. N4-Acetylaminobutanal + NAD+ + H2O <=> 4-Acetamidobutanoate + NADH + H+ (R05050, EC 1.2.1.3). Catalysed by aldehyde dehydrogenase (NAD+): APT62_03390.
(S)-1-Pyrroline-5-carboxylate <=> L-Proline. L-Proline + NAD+ <=> (S)-1-Pyrroline-5-carboxylate + NADH + H+ (R01248, EC 1.5.1.2). Catalysed by pyrroline-5-carboxylate reductase: APT62_07575.
4-Guanidinobutanamide => 4-Guanidinobutanoate. 4-Guanidinobutanamide + H2O <=> 4-Guanidinobutanoate + Ammonia (R03180, EC 3.5.1.4). Catalysed by amidase: APT62_01075.
4-Aminobutyraldehyde => 4-Aminobutanoate. 4-Aminobutyraldehyde + NADP+ + H2O <=> 4-Aminobutanoate + NADPH + H+ (R01986, EC 1.2.1.3). Catalysed by aldehyde dehydrogenase (NAD+): APT62_03390.
4-Aminobutyraldehyde => 4-Aminobutanoate. 4-Aminobutyraldehyde + NAD+ + H2O <=> 4-Aminobutanoate + NADH + H+ (R02549, EC 1.2.1.3). Catalysed by aldehyde dehydrogenase (NAD+): APT62_03390.
Creatinine => N-Methylhydantoin. Creatinine + H2O <=> N-Methylhydantoin + Ammonia (R02922, EC 3.5.4.21). Catalysed by cytosine/creatinine deaminase: APT62_05315.
L-1-Pyrroline-3-hydroxy-5-carboxylate => Hydroxyproline. Hydroxyproline + NAD+ <=> L-1-Pyrroline-3-hydroxy-5-carboxylate + NADH + H+ (R03291, EC 1.5.1.2). Catalysed by pyrroline-5-carboxylate reductase: APT62_07575.
L-1-Pyrroline-3-hydroxy-5-carboxylate => Hydroxyproline. Hydroxyproline + NADP+ <=> L-1-Pyrroline-3-hydroxy-5-carboxylate + NADPH + H+ (R03293, EC 1.5.1.2). Catalysed by pyrroline-5-carboxylate reductase: APT62_07575.

## Modules complete in this genome
Proline biosynthesis, glutamate => proline (M00015)
